xylan biosynthesis

Organism: Glycine max
Source: SoyCyc table of 20230103 (computationally predicted pathway/genome database)

Identifier: PWY-5800
Pathway class: Secondary Cell Wall
Linked pathways: UDP-α-D-xylose -> UDP-α-D-xylose biosynthesis
Evidence in the reference record: experimental
References: PMID 17944810

Summary (from the reference record of this pathway):
Xylans are a major group of hemicellulose present in the plant cell wall especially in the secondary cell wall and considered to be the second most abundant biopolymer in the plant kingdom. They consist of an β-(1- 4) linked D-xylosyl back bone partially substituted on C2 or C3 position with α- linked L-arabinose or acetyl esters or 4-O-methyl D-glucuronate or D-glucuronate. The ratio and type of substitution vary from plant to plant and even between cell types with in the same plant. While the primary cell walls of dicot plants have α-D-glucuronate (GlcA) and/or 4-O-methyl-α-D-glucuronate (4-O-Me-GlcA) residues as at O-2 of one out of every 6 to 12 xylosyl residue, the xylans in primary walls of grasses have abundant α-L-arabinofuranosyl side chains attached through (1-3) and (1-2) linkages and have only a small amount of glucuronosyl side chains[PMID 11469588].

Reaction steps:
1. UDP-α-D-xylose + a (1→4)-β-D-xylan => UDP + a (1→4)-β-D-xylan (EC 2.4.2.24; RXN-9104)
   enzyme: α-xylosyltransferase, encoded by Glyma.16G095800, Glyma.04G089300, Glyma.04G082100, Glyma.17G168400, Glyma.02G286100, Glyma.12G017600, Glyma.10G050100, Glyma.01G014000, Glyma.01G189200, Glyma.01G232500, Glyma.11G053000, Glyma.11G010400, Glyma.09G208200, Glyma.09G119000, Glyma.13G137600, Glyma.05G096602, Glyma.14G029200, Glyma.06G083800, Glyma.06G091200, Glyma.03G178300, Glyma.03G217500, Glyma.19G214100, Glyma.19G179100
2. UDP-α-D-glucuronate + a (1→4)-β-D-xylan => a glucuronoxylan + UDP (EC 2.4.1; RXN-9094)
   no enzyme is linked to this step in the database
3. UDP-β-L-arabinopyranose + a (1→4)-β-D-xylan => an arabinoxylan + UDP (EC 2.4.2; RXN-9093)
   no enzyme is linked to this step in the database
   follows step 1

Genes (23): Glyma.16G095800, Glyma.04G089300, Glyma.04G082100, Glyma.17G168400, Glyma.02G286100, Glyma.12G017600, Glyma.10G050100, Glyma.01G014000, Glyma.01G189200, Glyma.01G232500, Glyma.11G053000, Glyma.11G010400, Glyma.09G208200, Glyma.09G119000, Glyma.13G137600, Glyma.05G096602, Glyma.14G029200, Glyma.06G083800, Glyma.06G091200, Glyma.03G178300, Glyma.03G217500, Glyma.19G214100, Glyma.19G179100
